LPS lipid A biosynthesis in Ectopseudomonas chengduensis

Class: Bacterial outer membrane biogenesis. Proteins placed by automatic annotation (unreviewed entries).

Member: glucosamine-1-phosphate N-acetyltransferase (EC 2.3.1.157); UDP-N-acetylglucosamine diphosphorylase (EC 2.7.7.23). Genes: glmU (SAMN05216576_101178, A0A1G6IB25)
  alpha-D-glucosamine 1-phosphate + acetyl-CoA = N-acetyl-alpha-D-glucosamine 1-phosphate + CoA + H(+) [RHEA:13725]
  N-acetyl-alpha-D-glucosamine 1-phosphate + UTP + H(+) = UDP-N-acetyl-alpha-D-glucosamine + diphosphate [RHEA:13509]
Member: UDP-3-O-(3-hydroxymyristoyl)glucosamine N-acyltransferase (EC 2.3.1.191). Genes: lpxD (SAMN05216576_11850, A0A1G6VBG3)
  a UDP-3-O-[(3R)-3-hydroxyacyl]-alpha-D-glucosamine + a (3R)-hydroxyacyl-[ACP] = a UDP-2-N,3-O-bis[(3R)-3-hydroxyacyl]-alpha-D-glucosamine + holo-[ACP] + H(+) [RHEA:53836]
Member: lipid-A-disaccharide synthase (EC 2.4.1.182). Genes: lpxB (SAMN05216576_11847, A0A1G6VBV2)
  a lipid X + a UDP-2-N,3-O-bis[(3R)-3-hydroxyacyl]-alpha-D-glucosamine = a lipid A disaccharide + UDP + H(+) [RHEA:67828]
